Folate biosynthesis in Alicyclobacillus acidocaldarius sub acidocaldarius Tc-4-1

Genome GCF_000219875.1 (Bacilli); 6 of 9 orthologous groups present.

- FolE, GTP cyclohydrolase I (COG0302; EC 3.5.4.16): TC41_RS04555 (WP_014463840.1, 191 aa), TC41_RS14640 (WP_014465842.1, 206 aa)
- NIF3, GTP cyclohydrolase II (COG0327; EC 3.5.4.16): TC41_RS09345 (WP_148260170.1, 269 aa), TC41_RS09600 (WP_014464842.1, 369 aa)
- FolB, Dihydroneopterin aldolase (COG1539; EC 4.1.2.25): TC41_RS04495 (WP_014463827.1, 128 aa)
- FolK, 7,8-dihydro-6-hydroxymethylpterin-pyrophosphokinase (COG0801; EC 2.7.6.3): TC41_RS01200 (WP_014463156.1, 166 aa)
- FolP, Dihydropteroate synthase (COG0294; EC 2.5.1.15): TC41_RS01195 (WP_014463155.1, 262 aa)
- FolC, Folylpolyglutamate synthase/Dihydrofolate synthase (COG0285; EC 6.3.2.12;EC 6.3.2.17): TC41_RS08835 (WP_014464693.1, 432 aa), TC41_RS10830 (WP_237699916.1, 417 aa)
Not found in this genome: FolE2 (COG1469), PhoA (COG1785), FolA (COG0262)
